# Cytoskeleton organisation > microfilament network > actin polymerisation > profilin actin nucleation protein

Organism: Brassica rapa
Source: MapMan bin assignment (PLAZA 5.0)

Genes assigned to this bin (14):
BraA01t00819Z, BraA01t00821Z, BraA03t10641Z, BraA03t14951Z, BraA07t27893Z, BraA07t27894Z, BraA08t33928Z, BraA09t36899Z, BraA09t36902Z, BraA09t41298Z, BraA09t41299Z, BraA10t43488Z, BraA10t45087Z, BraSC37t46143Z

Identifier: 20.2.2.3
Parent bin: Cytoskeleton organisation > microfilament network > actin polymerisation
